Organism: Microbispora cellulosiformans. Proteins placed by automatic annotation (unreviewed entries).

Sub-pathway: UMP from uracil
Step 1 of 1: uracil phosphoribosyltransferase (EC 2.4.2.9). Genes: upp (F5972_11605, A0A5J5K3N1)
  UMP + diphosphate = 5-phospho-alpha-D-ribose 1-diphosphate + uracil [RHEA:13017]

Pathway: UMP biosynthesis via salvage pathway (pyrimidine metabolism) in Microbispora cellulosiformans.
